Organism: Chelatococcus CO-6, genome GCF_001271345.1 (Alphaproteobacteria); 14 of 25 orthologous groups of one pathway present.

- TssA, Type VI secretion system cap component TssA/VasJ/EvfE, contains ImpA_N domain (COG3515): AL346_RS04540 (WP_053193317.1, 328 aa), AL346_RS04545 (WP_156332681.1, 140 aa)
- TssB, Type VI secretion system sheath component TssB/VipA/Hcp2 (COG3516): AL346_RS04550 (WP_019401827.1, 179 aa)
- TssC, Type VI secretion system sheath component TssC/VipB (COG3517): AL346_RS04555 (WP_053193319.1, 503 aa)
- TssD, Type VI secretion system tube protein TssD/Hcp (COG3157): AL346_RS04560 (WP_019401825.1, 164 aa)
- TssE, Type VI secretion system baseplate component TssE (COG3518): AL346_RS04565 (WP_245303220.1, 182 aa)
- TssF, Type VI secretion system baseplate component TssF/VasA (COG3519): AL346_RS04570 (WP_053193322.1, 651 aa)
- TssG, Type VI secretion system baseplate component TssG (COG3520): AL346_RS04575 (WP_050996542.1, 356 aa)
- TssI, Type VI secretion system spike component VgrG/TssI (COG3501): AL346_RS04530 (WP_026015078.1, 616 aa)
- TssK, Type VI secretion system baseplate component TssK/ImpJ/VasE (COG3522): AL346_RS04505 (WP_019404180.1, 445 aa)
- TssL, Type VI secretion system membrane component TssL/VasF/DotU (COG3455): AL346_RS04500 (WP_053193316.1, 476 aa)
- TssM, Type VI secretion system membrane component TssM/ImcF/VasK (COG3523): AL346_RS04495 (WP_245303219.1, 952 aa), AL346_RS25525 (WP_245303232.1, 123 aa)
- Fha1, Type VI secretion system component, contains N-terminal FHA domain (COG3456): AL346_RS24500 (WP_082312412.1, 451 aa)
- PAAR, Type VI secretion system tip component, contains N-terminal Pro-Ala-Ala-Arg (PAAR) domain (COG4104): AL346_RS04510 (WP_019404181.1, 166 aa)
- TagF, Type VI secretion system regulator TagF/ImpM/SciT (COG3913): AL346_RS04490 (WP_019404035.1, 229 aa)
Not found in this genome: TssJ (COG3521), TssN (COG6047), TssO (COG6048), TagJ (COG4455), TagO (COG6040), Tai4 (COG6045), Tsi6 (COG6042), Tsi6 (COG6043), TsiV (COG6046), Tae4 (COG6044), VasL (COG6041)

Pathway or system: Type VI secretion system.
